MapMan bin: Protein homeostasis > ubiquitin-proteasome system > N-degron pathways > Pro/N-degron pathway > GID ubiquitination complex
Species: Setaria italica
Database: MapMan bin assignment (PLAZA 5.0)
Identifier: 19.2.1.3.1
Parent bin: Protein homeostasis > ubiquitin-proteasome system > N-degron pathways > Pro/N-degron pathway
Child terms with annotated genes: Protein homeostasis > ubiquitin-proteasome system > N-degron pathways > Pro/N-degron pathway > GID ubiquitination complex > component RanBPM/GID1 (1); Protein homeostasis > ubiquitin-proteasome system > N-degron pathways > Pro/N-degron pathway > GID ubiquitination complex > ubiquitin ligase component GID2 (1); Protein homeostasis > ubiquitin-proteasome system > N-degron pathways > Pro/N-degron pathway > GID ubiquitination complex > ubiquitin-conjugating component GID3 (2); Protein homeostasis > ubiquitin-proteasome system > N-degron pathways > Pro/N-degron pathway > GID ubiquitination complex > N-recognin component GID4/GID10 (1); Protein homeostasis > ubiquitin-proteasome system > N-degron pathways > Pro/N-degron pathway > GID ubiquitination complex > component GID5 (1); Protein homeostasis > ubiquitin-proteasome system > N-degron pathways > Pro/N-degron pathway > GID ubiquitination complex > deubiquitinase component (GID6/UBP14) (2); Protein homeostasis > ubiquitin-proteasome system > N-degron pathways > Pro/N-degron pathway > GID ubiquitination complex > component GID7 (2); Protein homeostasis > ubiquitin-proteasome system > N-degron pathways > Pro/N-degron pathway > GID ubiquitination complex > component GID8 (1); Protein homeostasis > ubiquitin-proteasome system > N-degron pathways > Pro/N-degron pathway > GID ubiquitination complex > component GID9 (1)

Protein homeostasis > ubiquitin-proteasome system > N-degron pathways > Pro/N-degron pathway > GID ubiquitination complex > component RanBPM/GID1 (1):
- Seita.1G193800

Protein homeostasis > ubiquitin-proteasome system > N-degron pathways > Pro/N-degron pathway > GID ubiquitination complex > ubiquitin ligase component GID2 (1):
- Seita.4G230000

Protein homeostasis > ubiquitin-proteasome system > N-degron pathways > Pro/N-degron pathway > GID ubiquitination complex > ubiquitin-conjugating component GID3 (2):
- Seita.9G540300
- Seita.9G236200

Protein homeostasis > ubiquitin-proteasome system > N-degron pathways > Pro/N-degron pathway > GID ubiquitination complex > N-recognin component GID4/GID10 (1):
- Seita.5G099700

Protein homeostasis > ubiquitin-proteasome system > N-degron pathways > Pro/N-degron pathway > GID ubiquitination complex > component GID5 (1):
Seita.8G209400

Protein homeostasis > ubiquitin-proteasome system > N-degron pathways > Pro/N-degron pathway > GID ubiquitination complex > deubiquitinase component (GID6/UBP14) (2):
- Seita.5G012500
- Seita.5G125400

Protein homeostasis > ubiquitin-proteasome system > N-degron pathways > Pro/N-degron pathway > GID ubiquitination complex > component GID7 (2):
Seita.6G076200, Seita.9G229800

Protein homeostasis > ubiquitin-proteasome system > N-degron pathways > Pro/N-degron pathway > GID ubiquitination complex > component GID8 (1):
- Seita.9G477600

Protein homeostasis > ubiquitin-proteasome system > N-degron pathways > Pro/N-degron pathway > GID ubiquitination complex > component GID9 (1):
Seita.7G270600
